Organism: Gallaecimonas pentaromativorans. Proteins placed by automatic annotation (unreviewed entries).

Sub-pathway: agmatine from L-arginine
Step 1 of 1: arginine decarboxylase (EC 4.1.1.19). Genes: speA (EDC28_112123, A0A3N1NXP2)
  L-arginine + H(+) = agmatine + CO2 [RHEA:17641]

Pathway: agmatine biosynthesis (amine and polyamine biosynthesis) in Gallaecimonas pentaromativorans.
